One subsystem of EMBL GEMs Sphingorhabdus flavimaris SMR4y, a genome-scale metabolic model of Sphingorhabdus flavimaris SMR4y: 7 reactions and 3 genes.
The model file names no subsystems; reactions are grouped by the subsystem or pathway that their identifiers have in BiGG, VMH, KEGG or MetaCyc, so a group may be only a fragment of its pathway.

- 3-(4-Hydroxyphenyl)pyruvate + O2 → CO2 + Homogentisate in the cytosol. 4 Hydroxyphenylpyruvateoxygen oxidoreductase (EC 1.13.11.27), encoded by WP_089133967.1.
- O2 + Homogentisate → H+ + 4 Maleylacetoacetate in the cytosol. Homogentisateoxygen 1 2 oxidoreductase  decyclizing (EC 1.13.11.5), no gene assigned.
- 4 Maleylacetoacetate → 4 Fumarylacetoacetate in the cytosol. Maleylacetoacetate isomerase (EC 5.2.1.2), encoded by WP_089134583.1.
- H2O + 4 Fumarylacetoacetate → Acetoacetate + Fumarate + H+ in the cytosol. Fumarylacetoacetase (EC 3.7.1.2), no gene assigned.
- H2O + NAD+ + 2-Hydroxy-5-carboxymethylmuconate-Semialdehyde → 2 H+ + NADH + 5-Carboxymethyl-2-hydroxymuconate in the cytosol. 4 carboxy 2 hydroxymuconate 6 semialdehyde dehydrogenase (EC 1.2.1.60), no gene assigned.
- 2-Hydroxyhepta-2-4-dienedioate ⇌ 2-Oxohept-3-ene-1,7-dioate in the cytosol. 2-hydroxyhepta-2,4-diene-1,7-dioate isomerase, encoded by WP_089134206.1.
- H2O + 2-Oxohept-3-ene-1,7-dioate → 2,4-Dihydroxyhept-2-enedioate in the cytosol. 2-oxo-hept-3-ene-1,7-dioate hydratase (EC 4.2.1.-), no gene assigned.

Genes: WP_089133967.1, WP_089134206.1, WP_089134583.1

Subsystem: Tyrosine metabolism